A KEGG organism pathway
Organism: Paramisgurnus dabryanus (large-scale loach) (Eukaryotes > Animals > Fishes > Cypriniformes)
Derived from the reference map by orthology, which does not show that the pathway is active here.

[Reaction sequence 1]
Step 1: [Protein]-L-serine => (Xyl)1 (Ser)1. UDP-D-xylose + [Protein]-L-serine <=> UDP + G00154 (R05925, EC 2.4.2.26). Catalysed by protein xylosyltransferase: xylt1 (135769841), xylt2 (135782219).
Step 2: (Xyl)1 (Ser)1 => (Gal)1 (Xyl)1 (Ser)1. UDP-D-galactose + G00154 <=> UDP + G00155 (R05926, EC 2.4.1.133). Catalysed by xylosylprotein 4-beta-galactosyltransferase: b4galt7 (135753656).
Step 3: (Gal)1 (Xyl)1 (Ser)1 => (Gal)2 (Xyl)1 (Ser)1. UDP-D-galactose + G00155 <=> UDP + G00156 (R05927, EC 2.4.1.134). Catalysed by galactosylxylosylprotein 3-beta-galactosyltransferase: b3galt6 (135719152).
Step 4: (Gal)2 (Xyl)1 (Ser)1 => (Gal)2 (GlcA)1 (Xyl)1 (Ser)1. UDP-D-glucuronate + G00156 <=> UDP + G00157 (R05928, EC 2.4.1.135). Catalysed by galactosylgalactosylxylosylprotein 3-beta-glucuronosyltransferase 3: b3gat3 (135730815).

[Reaction sequence 2]
Step 1: (Gal)2 (GlcA)1 (Xyl)1 (Ser)1 => (Gal)2 (GalNAc)1 (GlcA)1 (Xyl)1 (Ser)1. UDP-N-acetyl-D-galactosamine + G00157 <=> UDP + G00158 (R05929, EC 2.4.1.174). Catalysed by chondroitin sulfate N-acetylgalactosaminyltransferase 1/2: 135730179, csgalnact1b (135752037), csgalnact1a (135779611), csgalnact2 (135787027).
Step 2: (Gal)2 (GalNAc)1 (GlcA)1 (Xyl)1 (Ser)1 => (Gal)2 (GalNAc)1 (GlcA)2 (Xyl)1 (Ser)1. UDP-D-glucuronate + G00158 <=> UDP + G00159 (R05931, EC 2.4.1.226). Catalysed by chondroitin polymerizing factor: chpfb (135717852), chpfa (135731080); chondroitin polymerizing factor 2: chpf2 (135778786); chondroitin sulfate synthase: chsy1 (135783538).
Step 3: (Gal)2 (GalNAc)1 (GlcA)2 (Xyl)1 (Ser)1 => (Gal)2 (GalNAc)2 (GlcA)2 (Xyl)1 (Ser)1. UDP-N-acetyl-D-galactosamine + G00159 <=> UDP + G00160 (R05932, EC 2.4.1.175). Catalysed by chondroitin polymerizing factor: chpfb, chpfa; chondroitin sulfate synthase: chsy1.

[Further reactions]
Chondroitin <=> Dermatan (R04104, EC 5.1.3.19). Catalysed by chondroitin-glucuronate 5-epimerase: dse (135745452), dsela (135766885), dselb (135777733).

[Other genes on the map]
chst11 (135737454): chondroitin 4-sulfotransferase 11 [K01017; EC 2.8.2.5]
chst13 (135775287): chondroitin 4-sulfotransferase 11 [K01017; EC 2.8.2.5]
chst3b (135758035): chondroitin 6-sulfotransferase 3 [K01020; EC 2.8.2.17]
chst3a (135787576): chondroitin 6-sulfotransferase 3 [K01020; EC 2.8.2.17]
135737730: dermatan/chondrotin sulfate uronyl 2-O-sulfotransferase UST [K03193; EC 2.8.2.-]
usta (135738068): dermatan/chondrotin sulfate uronyl 2-O-sulfotransferase UST [K03193; EC 2.8.2.-]
135735803: chondroitin 4-sulfotransferase 12 [K04742; EC 2.8.2.5]
chst12a (135743592): chondroitin 4-sulfotransferase 12 [K04742; EC 2.8.2.5]
chst7 (135757974): chondroitin 6-sulfotransferase 7 [K04743; EC 2.8.2.17]
chst14 (135738869): dermatan 4-sulfotransferase 1 [K08105; EC 2.8.2.35]
chst15a (135787451): N-acetylgalactosamine 4-sulfate 6-O-sulfotransferase [K08106; EC 2.8.2.33]

This pathway is Glycosaminoglycan biosynthesis - chondroitin sulfate / dermatan sulfate - Paramisgurnus dabryanus (large-scale loach).
KEGG pathway pdab00532
Class: Metabolism > Glycan biosynthesis and metabolism

[Modules complete in this genome]
Glycosaminoglycan biosynthesis, linkage tetrasaccharide (M00057)
Glycosaminoglycan biosynthesis, chondroitin sulfate backbone (M00058)
